Chromatin organisation > post-translational histone modification > histone lysine methylation > class-I histone methyltransferase activities > PRC2 histone methylation complex > VRN/FIS/EMF core subcomplexes > component MSI1
Utricularia gibba, MapMan bin assignment (PLAZA 5.0)

Identifier: 12.3.3.2.1.1.1
Parent bin: Chromatin organisation > post-translational histone modification > histone lysine methylation > class-I histone methyltransferase activities > PRC2 histone methylation complex > VRN/FIS/EMF core subcomplexes

Genes assigned to this bin (1):
- unitig_52.g17434
